MapMan bin: Carbohydrate metabolism > starch metabolism > degradation > sugar translocation
Species: Lactuca sativa
Database: MapMan bin assignment (PLAZA 5.0)
Identifier: 3.2.3.4
Parent bin: Carbohydrate metabolism > starch metabolism > degradation
Child terms with annotated genes: Carbohydrate metabolism > starch metabolism > degradation > sugar translocation > maltose transporter (MEX) (1); Carbohydrate metabolism > starch metabolism > degradation > sugar translocation > glucose transporter (GlcT) (1)

Carbohydrate metabolism > starch metabolism > degradation > sugar translocation > maltose transporter (MEX) (1):
Lsat_1_v5_gn_9_47941

Carbohydrate metabolism > starch metabolism > degradation > sugar translocation > glucose transporter (GlcT) (1):
- Lsat_1_v5_gn_2_79320
